MapMan bin: Cell cycle organisation > germline development > central cell fertilization
Species: Beta vulgaris
Database: MapMan bin assignment (PLAZA 5.0)
Identifier: 13.7.3
Parent bin: Cell cycle organisation > germline development
Child terms with annotated genes: Cell cycle organisation > germline development > central cell fertilization > regulatory factor (GLAUCE) (1)

Cell cycle organisation > germline development > central cell fertilization > regulatory factor (GLAUCE) (1):
EL10Ac4g10024
